# Nutrient uptake

Organism: Solanum tuberosum
Source: MapMan bin assignment (PLAZA 5.0)

Nutrient uptake > nitrogen assimilation (39):
LOC102579354 LOC102579446 LOC102581207 LOC102581584 LOC102584553 LOC102585678 LOC102586376 LOC102586580 LOC102587134 LOC102589055 LOC102589321 LOC102590630 LOC102590802 LOC102591452 LOC102591539 LOC102595103 LOC102596131 LOC102596437 LOC102596495 LOC102596643 LOC102596700 LOC102596783 LOC102598946 LOC102599312 LOC102600112
LOC102601351 LOC102603215 LOC102603663 LOC102604191 LOC102605189 LOC102605614 LOC102606337 NR3 PGSC0003DMG400000828 PGSC0003DMG400019675 PGSC0003DMG400025823 PGSC0003DMG400026072 PGSC0003DMG401011998 PGSC0003DMG402011998

Nutrient uptake > sulfur assimilation (10):
LOC102600029, PGSC0003DMG400020212, LOC102587128, LOC102594640, LOC102601168, LOC102593763, LOC102588333, PGSC0003DMG400023663, LOC102579112, LOC102593381

Nutrient uptake > phosphorus assimilation (35):
LOC102579616, LOC102579961, LOC102581109, LOC102581157, LOC102586388, LOC102586665, LOC102588577, LOC102589570, LOC102589864, LOC102591333, LOC102594612, LOC102596955, LOC102597767, LOC102599628, LOC102599680, LOC102600280, LOC102601906, LOC102604342, LOC102604665, LOC102605067, LOC102605223, PGSC0003DMG400001430, PGSC0003DMG400003798, PGSC0003DMG400003839, PGSC0003DMG400006168,
PGSC0003DMG400010288, PGSC0003DMG400010289, PGSC0003DMG400010290, PGSC0003DMG400011476, PGSC0003DMG400013403, PGSC0003DMG400013404, PGSC0003DMG400017503, PGSC0003DMG400025127, PGSC0003DMG400041216, PT1

Nutrient uptake > metal homeostasis (62):
- LOC102577652 (ferritin-3, chloroplastic)
- LOC102578513 (nicotianamine synthase)
- LOC102578945 (ferric reduction oxidase 4-like)
- LOC102579252 (ferric reduction oxidase 2-like)
- LOC102579721 (ferric reduction oxidase 8, mitochondrial)
- LOC102580231 (copper transporter 6-like)
- LOC102580698 (probable metal-nicotianamine transporter YSL7)
- LOC102580838 (copper transport protein ATX1-like)
- LOC102581056 (DNA/RNA-binding protein KIN17)
- LOC102581903 (probable metal-nicotianamine transporter YSL6)
- LOC102581985 (ferritin-2, chloroplastic-like)
- LOC102583153 (tetracycline resistance protein, class A-like)
- LOC102583468 (transcription initiation factor TFIID subunit 13-like)
- LOC102583791 (transcription factor bHLH121)
- LOC102584687 (hippocampus abundant transcript-like protein 1)
- LOC102584888 (transcription factor ILR3-like)
- LOC102584960 (transcription factor ILR3-like)
- LOC102584980 (transcription factor bHLH18-like)
- LOC102585595 (transcription factor bHLH18-like)
- LOC102586333 (probable metal-nicotianamine transporter YSL7)
- LOC102588955 (feruloyl CoA ortho-hydroxylase 1-like)
- LOC102589373 (squamosa promoter-binding-like protein 7)
- LOC102589797 (ferric reduction oxidase 4-like)
- LOC102590170 (transcription factor bHLH47)
- LOC102591089 (metal-nicotianamine transporter YSL1)
- LOC102591949 (copper transporter 6-like)
- LOC102592318 (protein DETOXIFICATION 43-like)
- LOC102592498 (transcription factor bHLH18-like)
- LOC102592597 (vacuolar iron transporter 1)
- LOC102593875 (copper transporter 5)
- LOC102593991 (protein DETOXIFICATION 42-like)
- LOC102594250 (transcription factor bHLH104-like)
- LOC102594749 (solute carrier family 40 member 2)
- LOC102594930 (ferric reduction oxidase 6-like)
- LOC102596149 (feruloyl CoA ortho-hydroxylase 2-like)
- LOC102596730 (probable metal-nicotianamine transporter YSL7)
- LOC102597260 (protein CCC1-like)
- LOC102597804 (copper transport protein ATX1-like)
- LOC102598780 (protein DETOXIFICATION 42)
- LOC102599762 (hippocampus abundant transcript-like protein 1)
- LOC102599824 (metal-nicotianamine transporter YSL3-like)
- LOC102600096 (hippocampus abundant transcript-like protein 1)
- LOC102601425 (transcription factor FER-LIKE IRON DEFICIENCY-INDUCED TRANSCRIPTION FACTOR)
- LOC102602930 (transcription factor ILR3-like)
- LOC102603905 (transcription factor ILR3)
- LOC102604607 (protein TIC 21, chloroplastic)
- LOC102606340 (copper transporter 6-like)
- LOC107062627 (copper transporter 1-like)
- PGSC0003DMG400004275
- PGSC0003DMG400006865
- PGSC0003DMG400008427
- PGSC0003DMG400011086
- PGSC0003DMG400014523
- PGSC0003DMG400015762
- PGSC0003DMG400018629
- PGSC0003DMG400027119
- PGSC0003DMG400027144
- PGSC0003DMG400027445
- PGSC0003DMG400029418
- PGSC0003DMG400029853
- PGSC0003DMG400030623
- PGSC0003DMG400042351

Identifier: 25
Child terms with annotated genes: Nutrient uptake > nitrogen assimilation (39); Nutrient uptake > sulfur assimilation (10); Nutrient uptake > phosphorus assimilation (35); Nutrient uptake > metal homeostasis (62)
